MapMan bin: Coenzyme metabolism > molybdenum cofactor biosynthesis > molybdopterin biosynthesis
Species: Spirodela polyrhiza
Database: MapMan bin assignment (MapMan store resource 545)
Identifier: 7.1.2
Parent bin: Coenzyme metabolism > molybdenum cofactor biosynthesis
Child terms with annotated genes: Coenzyme metabolism > molybdenum cofactor biosynthesis > molybdopterin biosynthesis > sulphurylase (CNX5) (1); Coenzyme metabolism > molybdenum cofactor biosynthesis > molybdopterin biosynthesis > molybdopterin synthase complex (2)

Coenzyme metabolism > molybdenum cofactor biosynthesis > molybdopterin biosynthesis > sulphurylase (CNX5) (1):
spipo25g0006600

Coenzyme metabolism > molybdenum cofactor biosynthesis > molybdopterin biosynthesis > molybdopterin synthase complex (2):
spipo0g0157700 spipo13g0018200
